Organism: Pseudonaja textilis. Proteins placed by automatic annotation (unreviewed entries).

Sub-pathway: xanthine from guanine
Step 1 of 1: guanine deaminase (EC 3.5.4.3). Genes: GDA (A0A670ZYR6)
  guanine + H2O + H(+) = xanthine + NH4(+) [RHEA:14665]

Pathway: guanine degradation (purine metabolism) in Pseudonaja textilis.
